Organism: Gallibacterium genomosp. 2. Proteins placed by automatic annotation (unreviewed entries).

Sub-pathway: D-glycero-alpha-D-manno-heptose 7-phosphate and D-glycero-beta-D-manno-heptose 7-phosphate from sedoheptulose 7-phosphate
Step 1 of 1: D-sedoheptulose-7-phosphate isomerase (EC 5.3.1.28). Genes: gmhA (P375_09440, A0A0A2XDM4)
  2 D-sedoheptulose 7-phosphate = D-glycero-alpha-D-manno-heptose 7-phosphate + D-glycero-beta-D-manno-heptose 7-phosphate [RHEA:27489]

Pathway: D-glycero-D-manno-heptose 7-phosphate biosynthesis (carbohydrate biosynthesis) in Gallibacterium genomosp. 2.
